N(7)-methylguanine-tRNA biosynthesis in Corynebacterium sphenisci DSM 44792

Class: tRNA modification. Proteins placed by automatic annotation (unreviewed entries).

Member: tRNA (guanine(46)-N(7))-methyltransferase (EC 2.1.1.33). Genes: trmB (CSPHI_11585, A0A1L7D060)
  guanosine(46) in tRNA + S-adenosyl-L-methionine = N(7)-methylguanosine(46) in tRNA + S-adenosyl-L-homocysteine [RHEA:42708]
